Organism: Glycine max
Source: MapMan bin assignment (MapMan store resource 533)

Genes assigned to this bin (6):
LOC100500468 LOC100788254 LOC100798344 LOC100798747 LOC100802654 LOC106794112

MapMan bin: Solute transport > carrier-mediated transport > MPC pyruvate carrier complex > component MPC1
Identifier: 24.2.22.1
Parent bin: Solute transport > carrier-mediated transport > MPC pyruvate carrier complex
